dTDP-alpha-D-mycaminose biosynthesis in Paragemmobacter aquarius
Subsystem of Gemmobacter-aquarius (paromita98/RECONSTRUCTION-OF-GENOME-SCALE-METABOLIC-MODEL), a genome-scale metabolic model of Paragemmobacter aquarius. It holds 5 reactions and 3 genes.

1. dTTP:alpha-D-glucose-1-phosphate thymidylyltransferase, EC 2.7.7.24
   Glucose-1-phosphate + TTP ⇌ PPi + dTDPglucose  (cytosol)
   Genes: NZ_CP028918_1_3403946_3404824
   KEGG R02328; MetaNetX MNXR99846

2. dTDPglucose 4,6-hydro-lyase, EC 4.2.1.46
   dTDPglucose → H2O + dTDP-4-oxo-6-deoxy-D-glucose  (cytosol)
   Genes: NZ_CP028918_1_3402052_3403077
   KEGG R06513; MetaNetX MNXR104761

3. dTDP-4-dehydro-6-deoxy-alpha-D-glucopyranose:dTDP-3-dehydro-6-deoxy-alpha-D-glucopyranose isomerase, EC 5.3.2.4
   dTDP-4-oxo-6-deoxy-D-glucose ⇌ dTDP-3-oxo-6-deoxy-alpha-D-glucose  (cytosol)
   KEGG R06424; MetaNetX MNXR110240

4. dTDP-3-amino-3,6-dideoxy-alpha-D-glucopyranose:2-oxoglutarate aminotransferase, EC 2.6.1.89
   L-Glutamate + dTDP-3-oxo-6-deoxy-D-glucose ⇌ 2-Oxoglutarate + dTDP-3-amino-3,6-dideoxy-D-glucose  (cytosol)
   Genes: NZ_CP028919_1_27847_28884
   KEGG R06423; MetaNetX MNXR110239

5. S-adenosyl-L-methionine:dTDP-3-amino-3,6-dideoxy-alpha-D-glucopyranose 3-N,N-dimethyltransferase, EC 2.1.1.235
   2 S-Adenosyl-L-methionine + dTDP-3-amino-3,6-dideoxy-D-glucose → 2 H+ + 2 S-Adenosyl-homocysteine + dTDP-D-mycaminose  (cytosol)
   KEGG R06439; MetaNetX MNXR110248

Genes: NZ_CP028918_1_3403946_3404824, NZ_CP028918_1_3402052_3403077, NZ_CP028919_1_27847_28884